L-lysine degradation via saccharopine pathway in Paraburkholderia lycopersici

Class: Amino-acid degradation. Proteins placed by automatic annotation (unreviewed entries).

Sub-pathway: glutaryl-CoA from L-lysine
Step 6 of 6: dihydrolipoyllysine-residue succinyltransferase (EC 2.3.1.61). Genes: SAMN05421548_106151 (A0A1G6L8F9)
  N(6)-[(R)-dihydrolipoyl]-L-lysyl-[protein] + succinyl-CoA = N(6)-[(R)-S(8)-succinyldihydrolipoyl]-L-lysyl-[protein] + CoA [RHEA:15213]
